A KEGG organism pathway
Organism: Kluyvera intermedia (Prokaryotes > Bacteria > Enterobacteria > Kluyvera)
The steps and any description are KEGG's general ones. This genome's genes are matched to them by orthology.

## Reactions
* Benzoyl phosphate => Benzoate. Benzoyl phosphate + H2O <=> Benzoate + Orthophosphate (R01421, EC 3.6.1.7). Catalysed by acylphosphatase: yccX (NCTC12125_01997).
* Phenol => 4-Hydroxybenzoate. 4-Hydroxybenzoate <=> Phenol + CO2 (R01238, EC 4.1.1.61). Catalysed by vanillate/4-hydroxybenzoate decarboxylase subunit C: bsdC (NCTC12125_04949); flavin prenyltransferase: pad1_1 (NCTC12125_00366), pad1_2 (NCTC12125_04948); vanillate/4-hydroxybenzoate decarboxylase subunit D: bsdD (NCTC12125_04950).
* Crotonoyl-CoA => (S)-3-Hydroxybutanoyl-CoA. (S)-3-Hydroxybutanoyl-CoA <=> Crotonoyl-CoA + H2O (R03026, EC 4.2.1.17). Catalysed by enoyl-CoA hydratase: echA8_2 (NCTC12125_01348).
* Benzamide => Benzoate. Benzamide + H2O <=> Benzoate + Ammonia (R05590, EC 3.5.1.4). Catalysed by amidase: gatA_1 (NCTC12125_01037).

The pathway described above: Aminobenzoate degradation - Kluyvera intermedia
KEGG pathway kie00627
Class: Metabolism > Xenobiotics biodegradation and metabolism
